Reactions with no subsystem in Caenispirillum salinarum AK4
Subsystem of EMBL GEMs Caenispirillum salinarum AK4, a genome-scale metabolic model of Caenispirillum salinarum AK4. It holds 15 reactions and 14 genes.

reaction | equation | compartment | EC | gene rule | PMID
Alcohol dehydrogenase (propanol) | NAD+ + 1-Propanol ⇌ H+ + NADH + Propanal | cytosol | 1.1.1.202 | WP_009539755.1 or WP_009540662.1 | -
Arsenate reductase (thioredoxin) | Arsenate + Reduced thioredoxin → Arsenite + H2O + Oxidized thioredoxin | cytosol | 1.20.4.4 | WP_009541443.1 | -
4 carboxymuconolactone decarboxylase | 4-Carboxymuconolactone → CO2 + H+ + 5-Oxo-4,5-dihydrofuran-2-acetate | cytosol | 4.1.1.44 | WP_009539387.1 | -
3 hydroxyacyl CoA dehydratase  3 hydroxydodecanoyl CoA | (S)-3-Hydroxydodecanoyl-CoA ⇌ H2O + Trans Dodec 2 enoyl CoA | cytosol | - | WP_052000205.1 | -
Glutaredoxin reductase | Glutaredoxin (oxidized) + 2 Reduced glutathione → Glutaredoxin (reduced) + Oxidized glutathione | cytosol | 1.8.4.2 | WP_009538723.1 or WP_009538736.1 | -
SCYSSL | 2 Reduced glutathione + S-Sulfo-L-cysteine ⇌ L-Cysteine + Oxidized glutathione + H+ + Sulfite | cytosol | - | - | -
Biomass reaction | 0.000215957 10-Formyltetrahydrofolate + 0.497466 L-Alanine + 0.000215957 S-Adenosyl-L-methionine + 0.286451 L-Arginine + 0.233442 L-Asparagine + 0.233442 L-Aspartate + 52.4155 ATP + 0.00504062 Calcium + 0.00504062 Chloride + 0.000557809 CoA + 9.68419e-05 Co2+ + 0.129292 CTP + 0.000686609 Cu2+ + 0.0886878 L-Cysteine + 0.0253397 DATP + 0.0261638 DCTP + 0.0261638 DGTP + 0.0253397 DTTP + 0.000215957 FAD + 0.00650293 Fe2+ + 0.00756142 Fe3+ + 0.254849 L-Glutamine + 0.254849 L-Glutamate + 0.59329 Glycine + 0.208303 GTP + 47.0666 H2O + 0.0917461 L-Histidine + 0.281354 L-Isoleucine + 0.189029 Potassium + 0.436303 L-Leucine + 0.332324 L-Lysine + 0.148832 L-Methionine + 0.00840103 Magnesium + 0.000215957 5,10-Methylenetetrahydrofolate + 0.000669178 Mn2+ + 9.68419e-05 Menaquinol 8 + 0.00177318 NAD+ + 0.000432883 NADP+ + 0.179414 L-Phenylalanine + 0.214074 L-Proline + 0.000215957 Pyridoxal 5'-phosphate + 0.000215957 Riboflavin + 0.208977 L-Serine + 0.004201 Sulfate + 0.000215957 5,6,7,8-Tetrahydrofolate + 0.000215957 Thiamine diphosphate + 0.245675 L-Threonine + 0.0550478 L-Tryptophan + 0.133541 L-Tyrosine + 0.0968419 Undecaprenyl-diphospho-N-acetylmuramoyl-(N-acetylglucosamine)-L-ala-D-glu-meso-2,6-diaminopimeloyl-D-ala-D-ala + 0.139553 UTP + 0.409798 L-Valine + 0.000330231 Zinc → 52.2462 ADP + 52.2462 H+ + 52.242 Phosphate + 0.749462 Diphosphate | cytosol | - | - | -
3 hydroxyacyl CoA dehydrogenase  acetoacetyl CoA | Acetoacetyl-CoA + H+ + NADH ⇌ NAD+ + S 3 Hydroxybutyryl CoA | cytosol | - | WP_009538822.1 or WP_043644457.1 | -
3 hydroxyacyl CoA dehydratase  3 hydroxybutanoyl CoA | S 3 Hydroxybutyryl CoA ⇌ Crotonoyl-CoA + H2O | cytosol | - | WP_052000205.1 | -
IMP cyclohydrolase | 5-Formamido-1-(5-phospho-D-ribosyl)imidazole-4-carboxamide → H2O + IMP | cytosol | 3.5.4.10 | WP_009539155.1 | -
3-ketoacyl-CoA thiolase | 3-Oxohexanoyl-CoA + CoA → Acetyl-CoA + Butanoyl-CoA | cytosol | 2.3.1.9 | WP_009539577.1 | -
Hydroxymethylglutaryl CoA synthase (ir) | Acetoacetyl-CoA + Acetyl-CoA + H2O → CoA + H+ + Hydroxymethylglutaryl CoA | cytosol | 2.3.3.10 | - | -
Phosphoglycerate kinase | 3-Phospho-D-glyceroyl phosphate + ADP ⇌ 3-Phospho-D-glycerate + ATP | cytosol | - | WP_009541713.1 | -
Phosphoglycerate mutase | 3-Phospho-D-glycerate ⇌ D-Glycerate 2-phosphate | cytosol | 5.4.2.12 | WP_009540795.1 | -
Succinyldiaminopimelate transaminase | L-Glutamate + N-Succinyl-2-L-amino-6-oxoheptanedioate → 2-Oxoglutarate + N-Succinyl-LL-2,6-diaminoheptanedioate | cytosol | 2.6.1.17 | WP_009538960.1 | -